One subsystem of AGORA2 Cuneatibacter caecimuris DSM 29486, a genome-scale metabolic model of Cuneatibacter caecimuris DSM 29486, version 2.01: 11 reactions and 11 genes.

- N6-(1,2-Dicarboxyethyl)-AMP ⇌ AMP + Fumarate in the cytosol. adenylsuccinate lyase (EC 4.3.2.2), encoded by Cuneatibacter_caecimuris_DSM_29486__.RAST.CDS.1016.
- (S)-2-[5-Amino-1-(5-phospho-D-ribosyl)imidazole-4-carboxamido]succinate ⇌ 5-Amino-1-(5-Phospho-D-ribosyl)imidazole-4-carboxamide + Fumarate in the cytosol. adenylosuccinate lyase (EC 4.3.2.2), encoded by Cuneatibacter_caecimuris_DSM_29486__.RAST.CDS.1016.
- 10-Formyltetrahydrofolate + 5-Amino-1-(5-Phospho-D-ribosyl)imidazole-4-carboxamide ⇌ 5-Formamido-1-(5-phospho-D-ribosyl)imidazole-4-carboxamide + 5,6,7,8-Tetrahydrofolate in the cytosol. Phosphoribosylaminoimidazolecarboxamide Formyltransferase (EC 2.1.2.3), encoded by Cuneatibacter_caecimuris_DSM_29486__.RAST.CDS.2802 and Cuneatibacter_caecimuris_DSM_29486__.RAST.CDS.2802.
- H2O + IMP ⇌ 5-Formamido-1-(5-phospho-D-ribosyl)imidazole-4-carboxamide in the cytosol. IMP Cyclohydrolase (EC 2.1.2.3, 3.5.4.10), encoded by Cuneatibacter_caecimuris_DSM_29486__.RAST.CDS.2802 and Cuneatibacter_caecimuris_DSM_29486__.RAST.CDS.2802.
- L-glutamine + H2O + 5-Phospho-alpha-D-ribose 1-diphosphate → L-glutamate + Diphosphate + 5-Phospho-beta-D-ribosylamine in the cytosol. Glutamine Phosphoribosyldiphosphate Amidotransferase (EC 2.4.2.14), encoded by Cuneatibacter_caecimuris_DSM_29486__.RAST.CDS.2358 or Cuneatibacter_caecimuris_DSM_29486__.RAST.CDS.830.
- ATP + Glycine + 5-Phospho-beta-D-ribosylamine → ADP + N1-(5-Phospho-D-ribosyl)glycinamide + H+ + phosphate in the cytosol. phosphoribosylglycinamide synthetase (EC 6.3.4.13), encoded by Cuneatibacter_caecimuris_DSM_29486__.RAST.CDS.3351.
- 10-Formyltetrahydrofolate + N1-(5-Phospho-D-ribosyl)glycinamide → N2-Formyl-N1-(5-phospho-D-ribosyl)glycinamide + H+ + 5,6,7,8-Tetrahydrofolate in the cytosol. phosphoribosylglycinamide formyltransferase, irreversible (EC 2.1.2.2), encoded by Cuneatibacter_caecimuris_DSM_29486__.RAST.CDS.3352.
- ATP + N2-Formyl-N1-(5-phospho-D-ribosyl)glycinamide + L-glutamine + H2O → ADP + 2-(Formamido)-N1-(5-phospho-D-ribosyl)acetamidine + L-glutamate + H+ + phosphate in the cytosol. Phosphoribosylformylglycinamidine Synthase (EC 6.3.5.3), encoded by Cuneatibacter_caecimuris_DSM_29486__.RAST.CDS.1652 and unknown gene and Cuneatibacter_caecimuris_DSM_29486__.RAST.CDS.1652.
- ATP + 2-(Formamido)-N1-(5-phospho-D-ribosyl)acetamidine → ADP + 5-amino-1-(5-phospho-D-ribosyl)imidazole + 2 H+ + phosphate in the cytosol. phosphoribosylaminoimidazole synthase (EC 6.3.3.1), encoded by Cuneatibacter_caecimuris_DSM_29486__.RAST.CDS.3353.
- 5-amino-1-(5-phospho-D-ribosyl)imidazole + ATP + Bicarbonate → 5-amino-1-(5-phospho-D-ribosyl)imidazole-4-carboxylate + ADP + H+ + phosphate in the cytosol. Phosphoribosylaminoimidazole carboxylase (EC 4.1.1.21), encoded by Cuneatibacter_caecimuris_DSM_29486__.RAST.CDS.3355 and Cuneatibacter_caecimuris_DSM_29486__.RAST.CDS.3354.
- 5-amino-1-(5-phospho-D-ribosyl)imidazole-4-carboxylate + L-aspartate + ATP → (S)-2-[5-Amino-1-(5-phospho-D-ribosyl)imidazole-4-carboxamido]succinate + ADP + H+ + phosphate in the cytosol. phosphoribosylaminoimidazolesuccinocarboxamide synthase (EC 6.3.2.6), encoded by Cuneatibacter_caecimuris_DSM_29486__.RAST.CDS.1017.

Subsystem: Purine synthesis